Organism: Ligilactobacillus agilis DSM 20509. Proteins placed by automatic annotation (unreviewed entries).

Sub-pathway: UDP-N-acetyl-alpha-D-glucosamine from N-acetyl-alpha-D-glucosamine 1-phosphate
Step 1 of 1: UDP-N-acetylglucosamine diphosphorylase (EC 2.7.7.23); glucosamine-1-phosphate N-acetyltransferase (EC 2.3.1.157). Genes: glmU (FC14_GL000074, A0A0R2AA97)
  N-acetyl-alpha-D-glucosamine 1-phosphate + UTP + H(+) = UDP-N-acetyl-alpha-D-glucosamine + diphosphate [RHEA:13509]
  alpha-D-glucosamine 1-phosphate + acetyl-CoA = N-acetyl-alpha-D-glucosamine 1-phosphate + CoA + H(+) [RHEA:13725]

Pathway: UDP-N-acetyl-alpha-D-glucosamine biosynthesis (nucleotide-sugar biosynthesis) in Ligilactobacillus agilis DSM 20509.
